Organism: Kiloniella spongiae. Proteins placed by automatic annotation (unreviewed entries).

Sub-pathway: XMP from xanthine
Step 1 of 1: xanthine phosphoribosyltransferase (EC 2.4.2.22); hypoxanthine phosphoribosyltransferase (EC 2.4.2.8). Genes: gpt (WH96_02535, A0A0H2N0I6)
  XMP + diphosphate = xanthine + 5-phospho-alpha-D-ribose 1-diphosphate [RHEA:10800]
  IMP + diphosphate = hypoxanthine + 5-phospho-alpha-D-ribose 1-diphosphate [RHEA:17973]
  GMP + diphosphate = guanine + 5-phospho-alpha-D-ribose 1-diphosphate [RHEA:25424]

Pathway: XMP biosynthesis via salvage pathway (purine metabolism) in Kiloniella spongiae.
